# RNA processing > RNA modification > tRNA maturation > tRNA uridylation

Organism: Physcomitrium patens
Source: MapMan bin assignment (MapMan store resource 542)

RNA processing > RNA modification > tRNA maturation > tRNA uridylation > tRNA dihydrouridine synthase (8):
pp3c13_19950v3.1 pp3c17_7260v3.1 pp3c1_32580v3.1 pp3c3_25920v3.1 pp3c4_14410v3.1 pp3c7_21950v3.1 pp3c8_25410v3.1 pp3s97_50v3.1

RNA processing > RNA modification > tRNA maturation > tRNA uridylation > tRNA amino-3-propylcarboxyuridine synthase (DTWD2) (2):
pp3c17_17160v3.1, pp3c4_4830v3.1

Identifier: 16.2.4.9
Parent bin: RNA processing > RNA modification > tRNA maturation
Child terms with annotated genes: RNA processing > RNA modification > tRNA maturation > tRNA uridylation > tRNA dihydrouridine synthase (8); RNA processing > RNA modification > tRNA maturation > tRNA uridylation > tRNA amino-3-propylcarboxyuridine synthase (DTWD2) (2)
